A KEGG organism pathway
Organism: Lentibacillus sp. CBA3610 (Prokaryotes > Bacteria > Bacilli > Lentibacillus)
The steps and any description are KEGG's general ones. This genome's genes are matched to them by orthology.
Only part of this genome's gene assignments is listed here.

Reactions
* Acetyl-CoA => Malonyl-CoA. ATP + Acetyl-CoA + HCO3- <=> ADP + Orthophosphate + Malonyl-CoA (R00742, EC 6.4.1.2). Catalysed by acetyl-CoA carboxylase, biotin carboxylase subunit: Len3610_05490; acetyl-CoA carboxylase carboxyl transferase subunit alpha: accA (Len3610_08700); acetyl-CoA carboxylase carboxyl transferase subunit beta: Len3610_08705.
* (R)-Methylmalonyl-CoA <=> Succinyl-CoA (R00833, EC 5.4.99.2). Catalysed by methylmalonyl-CoA mutase, C-terminal domain: mce (Len3610_06345).
* Succinate <=> Fumarate. Quinone + Succinate <=> Hydroquinone + Fumarate (R02164, EC 1.3.5.1). Catalysed by succinate dehydrogenase flavoprotein subunit: sdhA (Len3610_08375); succinate dehydrogenase iron-sulfur subunit: sdhB (Len3610_03395), sdhB (Len3610_08370).
* Fumarate <=> (S)-Malate. (S)-Malate <=> Fumarate + H2O (R01082, EC 4.2.1.2). Catalysed by fumarate hydratase, class II: fumC (Len3610_00550), fumC (Len3610_01670).
* Pyruvate => Oxaloacetate. ATP + Pyruvate + HCO3- <=> ADP + Orthophosphate + Oxaloacetate (R00344, EC 6.4.1.1). Catalysed by pyruvate carboxylase: pyc (Len3610_04220).
* Oxaloacetate => (S)-Malate. (S)-Malate + NAD+ <=> Oxaloacetate + NADH + H+ (R00342, EC 1.1.1.37). Catalysed by malate dehydrogenase: mdh (Len3610_08665).
* Succinate => Succinyl-CoA. ATP + Succinate + CoA <=> ADP + Orthophosphate + Succinyl-CoA (R00405, EC 6.2.1.5). Catalysed by succinyl-CoA synthetase alpha subunit: Len3610_00520, sucD (Len3610_04820).
* Isocitrate => cis-Aconitate. Isocitrate <=> cis-Aconitate + H2O (R01900, EC 4.2.1.3). Catalysed by aconitate hydratase A / 2-methylisocitrate dehydratase: acnA (Len3610_05405).
* cis-Aconitate => Citrate. Citrate <=> cis-Aconitate + H2O (R01325, EC 4.2.1.3). Catalysed by aconitate hydratase A / 2-methylisocitrate dehydratase: acnA.
* Formate + Tetrahydrofolate => 10-Formyltetrahydrofolate. Tetrahydrofolate + Formate + ATP <=> ADP + Orthophosphate + 10-Formyltetrahydrofolate (R00943, EC 6.3.4.3). Catalysed by formate--tetrahydrofolate ligase: Len3610_05700.
* 10-Formyltetrahydrofolate => 5,10-Methenyltetrahydrofolate. 5,10-Methenyltetrahydrofolate + H2O <=> 10-Formyltetrahydrofolate + H+ (R01655, EC 3.5.4.9). Catalysed by methylenetetrahydrofolate dehydrogenase (NADP+) / methenyltetrahydrofolate cyclohydrolase: folD (Len3610_06460).
* 5,10-Methenyltetrahydrofolate => 5,10-Methylenetetrahydrofolate. 5,10-Methylenetetrahydrofolate + NADP+ <=> 5,10-Methenyltetrahydrofolate + NADPH (R01220, EC 1.5.1.5). Catalysed by methylenetetrahydrofolate dehydrogenase (NADP+) / methenyltetrahydrofolate cyclohydrolase: folD.

The pathway described above: Carbon fixation pathways in prokaryotes - Lentibacillus sp. CBA3610
KEGG pathway lex00720
Class: Metabolism > Energy metabolism

Carbon fixation is an important pathway for autotrophs living in various environments. Plants and cyanobacteria fix CO2 as organic compounds using solar energy mainly by the reductive pentose phosphate cycle (also called Calvin cycle, Calvin-Benson cycle, or Calvin-Benson-Bassham cycle). There are, at least, five additional carbon fixation pathways known to exist in autotrophic bacteria and archaea, which differ in reducing compounds, energy source, and oxygen sensitivity of enzymes. (i) The reductive citric acid cycle (Arnon-Buchanan cycle) is found in microaerophiles and anaerobes, such as green sulfur bacteria. In one complete turn of this cycle, four molecules of CO2 are fixed by the enzymes that are sensitive to oxygen, resulting in the production of one molecule of oxaloacetate, which is itself an intermediate of the cycle. (ii) The reductive acetyl-CoA pathway (Wood-Ljungdahl pathway) is found in strictly anaerobic bacteria and archaea (Proteobacteria, Planctomycetes, Spirochaetes, and Euryarchaeota), some of which are methane-forming. A bifunctional enzyme, carbon monoxide dehydrogenase/acetyl-CoA synthase, catalyzes the reactions from CO2 to CO and from CO2 to a methyl group, and then to generate acetyl-CoA. (iii) The 3-hydroxypropionate bicycle is found in some green non-sulphur bacteria of the family Chloroflexaceae. In one complete turn of this bicycle, three molecules of bicarbonate are converted into one molecule of pyruvate. In addition, this bicycle provides the secondary benefit of useful intermediates for biosynthesis: acetyl-CoA, glyoxylate, and succinyl-CoA. (iv) The hydroxypropionate-hydroxybutyrate cycle is found in aerobic Crenarchaeota, Acidianus, Metallosphaera, and Sulfolobales. Some of the intermediates and the carboxylation reactions are the same as in the 3-hydroxypropionate bicycle. One complete turn of this cycle generates two molecules of acetyl-CoA, one of which is reutilized in the the cycle and the other is removed for cell material biosynthesis. (v) The dicarboxylate-hydroxybutyrate cycle was named after its intermediates: succinate (a kind of dicarboxylate) and hydroxybutyrate. This cycle has been found only in Ignicoccus hospitals, a strictly anaerobic hyperthermophilic archaea. Recent genome study suggests that this cycle may exist in Desulfurococcales (to which Ignicoccus belongs) and Thermoproteales (a taxon close to the origin of archaea). The first half of the cycle, from acetyl-CoA to succinate-CoA, corresponds to the reductive citric acid cycle and the latter half of the cycle, from succinate-CoA to two molecules of acetyl-CoA, corresponds to the hydroxypropionate-hydroxybutyrate cycle.
